Organism: Schumannella soli. Proteins placed by automatic annotation (unreviewed entries).

Member: glycerol-3-phosphate dehydrogenase [NAD(P)(+)] (EC 1.1.1.94); glycerol-3-phosphate dehydrogenase (NAD(+)) (EC 1.1.1.8). Genes: gpsA (FJ657_12435, A0A506XZ69)
  sn-glycerol 3-phosphate + NAD(+) = dihydroxyacetone phosphate + NADH + H(+) [RHEA:11092]
  sn-glycerol 3-phosphate + NADP(+) = dihydroxyacetone phosphate + NADPH + H(+) [RHEA:11096]

Pathway: glycerophospholipid metabolism (membrane lipid metabolism) in Schumannella soli.
